AGORA2 Turicibacter sanguinis ERR1022463: Valine, leucine, and isoleucine metabolism
Organism: Turicibacter sanguinis ERR1022463
7 reactions and 3 genes.

reaction | equation | compartment | EC | gene rule | PMID
3-methylbutanoyl-CoA:enzyme N6-(dihydrolipoyl)lysine | dihydrolipoamide + Isovaleryl-CoA <=> S-(2-Methylbutanoyl)-dihydrolipoamide + CoA | cytosol | 2.3.1.168 | ERR1022463.contigs.RAST.CDS.2301 | -
(S)-2-methylbutanoyl-CoA:enzyme N6-(dihydrolipoyl)lysine S-(2-methylbutanoyl)transferase | 2-methylbutanoyl-CoA(4-) + dihydrolipoamide <=> S-(2-Methylbutanoyl)-dihydrolipoamide + CoA | cytosol | 2.3.1.168 | ERR1022463.contigs.RAST.CDS.2301 | -
2-methylpropanoyl-coa[c]:enzyme N6-(dihydrolipoyl)lysine | dihydrolipoamide + isobutyryl-CoA(4-) <=> S-(2-Methylpropanoyl)-dihydrolipoamide + CoA | cytosol | 2.3.1.168 | ERR1022463.contigs.RAST.CDS.2301 | -
Isoleucine Transaminase | 2-Oxoglutarate + L-isoleucine <=> 3-methyl-2-oxopentanoate + L-glutamate | cytosol | 2.6.1.42 | ERR1022463.contigs.RAST.CDS.693 or ERR1022463.contigs.RAST.CDS.694 | -
2-oxoisovalerate dehydrogenase (acylating; 3-methyl-2-oxopentanoate) | 3-methyl-2-oxopentanoate + CoA + NAD+ => 2-methylbutanoyl-CoA(4-) + CO2 + NADH | cytosol | 1.2.1.25 | - | -
Leucine Transaminase | 2-Oxoglutarate + L-leucine <=> 4-methyl-2-oxopentanoate + L-glutamate | cytosol | 2.6.1.42, 2.6.1.6, 2.6.1.67 | ERR1022463.contigs.RAST.CDS.694 or ERR1022463.contigs.RAST.CDS.693 | -
Valine Transaminase | 2-Oxoglutarate + L-valine <=> 3-methyl-2-oxobutanoate + L-glutamate | cytosol | 2.6.1.42, 2.6.1.6 | ERR1022463.contigs.RAST.CDS.694 or ERR1022463.contigs.RAST.CDS.693 | -